Lipid metabolism > glycerolipid biosynthesis > phosphatidate > endoplasmic reticulum phosphatidate biosynthesis > glycerol-3-phosphate acyltransferase (GPAT4-8)
Panicum hallii, MapMan bin assignment (PLAZA 5.0)

Identifier: 5.2.1.2.2
Parent bin: Lipid metabolism > glycerolipid biosynthesis > phosphatidate > endoplasmic reticulum phosphatidate biosynthesis

Genes assigned to this bin (6):
- Pahal.1G010200
- Pahal.3G258000
- Pahal.5G085200
- Pahal.9G097500
- Pahal.9G252500
- Pahal.9G592400
